Protein homeostasis > proteolysis > cysteine-type peptidase activities > C13-class asparaginyl endopeptidase (Legumain)
Spirodela polyrhiza, MapMan bin assignment (MapMan store resource 545)

Identifier: 19.4.1.3
Parent bin: Protein homeostasis > proteolysis > cysteine-type peptidase activities

Genes assigned to this bin (2):
- spipo1g0086800
- spipo21g0028700
